Photosynthesis > photophosphorylation > chlororespiration > NADH dehydrogenase-like (NDH) complex > lumen subcomplex L > component PnsL1
Cucumis sativus, MapMan bin assignment (MapMan store resource 536)

Identifier: 1.1.8.1.4.1
Parent bin: Photosynthesis > photophosphorylation > chlororespiration > NADH dehydrogenase-like (NDH) complex > lumen subcomplex L

Genes assigned to this bin (1):
- csav3_5g026270
